Protoheme biosynthesis in Paucimonas lemoignei

Class: Porphyrin-containing compound metabolism. Proteins placed by automatic annotation (unreviewed entries).

Sub-pathway: protoheme from protoporphyrin-IX
Step 1 of 1: protoporphyrin ferrochelatase (EC 4.98.1.1); coproporphyrin ferrochelatase (EC 4.99.1.9). Genes: hemH (EDC30_10527, A0A4R3HUS0)
  heme b + 2 H(+) = protoporphyrin IX + Fe(2+) [RHEA:22584]
  Fe-coproporphyrin III + 2 H(+) = coproporphyrin III + Fe(2+) [RHEA:49572]

Not placed at a step:
Other members. Genes: EDC30_11461 (A0A4R3HRV1)
